EMBL GEMs Lactobacillus hayakitensis DSM 18933 JCM 14209: Oxidative Phosphorylation
Organism: Lactobacillus hayakitensis DSM 18933 JCM 14209
5 reactions and 4 genes.
The model file names no subsystems; reactions are grouped by the subsystem or pathway that their identifiers have in BiGG, VMH, KEGG or MetaCyc, so a group may be only a fragment of its pathway.

1. Calcium transport via ABC system (CA2abc), EC 3.6.3.8
   ATP [cytosol] + H2O [cytosol] + Calcium [extracellular space] -> ADP [cytosol] + Calcium [cytosol] + H+ [cytosol] + Phosphate [cytosol]

2. Cytochrome oxidase bo3 (ubiquinol-8: 4 protons) (periplasm) (CYTBO3_4pp)
   4 H+ [cytosol] + 0.5 O2 [cytosol] + Ubiquinol-8 [cytosol] -> H2O [cytosol] + Ubiquinone-8 [cytosol] + 4 H+ [periplasm]

3. QRr
   H+ + NADPH + Ubiquinone -> NADP+ + Ubiquinol  (cytosol)
   Genes: WP_025022294.1

4. Succinate dehyrdogenase (SUCD4)
   FADH2 + Ubiquinone-8 -> FAD + Ubiquinol-8  (cytosol)

5. Thioredoxin reductase (NADPH) (TRDR), EC 1.8.1.9
   H+ + NADPH + Oxidized thioredoxin -> NADP+ + Reduced thioredoxin  (cytosol)
   Genes: WP_025022150.1 or WP_025022336.1 or WP_025022520.1

Genes: WP_025022294.1, WP_025022150.1, WP_025022336.1, WP_025022520.1